# Selenocompound metabolism - Puntigrus tetrazona (Sumatra barb)
KEGG pathway ptet00450
Organism: Puntigrus tetrazona (Sumatra barb) (Eukaryotes > Animals > Fishes > Cypriniformes)
Genes are placed on KEGG's reference pathway by orthology. The organism may not use every step.
Class: Metabolism > Metabolism of other amino acids

[Reactions]
L-Selenocysteine => L-Alanine + Hydrogen selenide. L-Selenocysteine + Reduced acceptor <=> Hydrogen selenide + L-Alanine + Acceptor (R03599, EC 4.4.1.16). Catalysed by selenocysteine lyase: scly (122346410), 122346457.
Hydrogen selenide => Selenophosphoric acid. ATP + Hydrogen selenide + H2O <=> AMP + Selenophosphoric acid + Orthophosphate (R03595, EC 2.7.9.3). Catalysed by selenide, water dikinase: sephs3 (122328396), 122347027, sephs1 (122362768).
O-Phosphoseryl-tRNA(Sec) + Selenophosphoric acid => L-Selenocysteinyl-tRNA(Sec). O-Phosphoseryl-tRNA(Sec) + Selenophosphoric acid + H2O <=> L-Selenocysteinyl-tRNA(Sec) + 2 Orthophosphate (R08224, EC 2.9.1.2). Catalysed by O-phospho-L-seryl-tRNASec:L-selenocysteinyl-tRNA synthase: sepsecs (122348366).
Selenate => Adenylyl selenate. ATP + Selenate <=> Diphosphate + Adenylyl selenate (R04929, EC 2.7.7.4). Catalysed by 3'-phosphoadenosine 5'-phosphosulfate synthase: papss1 (122350254), papss2b (122355315), papss2a (122361940).
Se-Methyl-L-selenocysteine => Methaneselenol. Se-Methyl-L-selenocysteine + H2O <=> Pyruvate + Ammonia + Methaneselenol (R09366, EC 4.4.1.13). Catalysed by kynurenine---oxoglutarate transaminase / cysteine-S-conjugate beta-lyase / glutamine---phenylpyruvate transaminase: kyat1 (122345527), 122346915.
Se-Methyl-L-selenocysteine => Methylselenopyruvate. Se-Methyl-L-selenocysteine + 4-Methylthio-2-oxobutanoic acid <=> Methylselenopyruvate + L-Methionine (R09373, EC 2.6.1.-). Catalysed by kynurenine---oxoglutarate transaminase / cysteine-S-conjugate beta-lyase / glutamine---phenylpyruvate transaminase: kyat1, 122346915.
L-Selenocystathionine => Selenohomocysteine. L-Selenocystathionine + H2O <=> Selenohomocysteine + Ammonia + Pyruvate (R04941, EC 4.4.1.13). Catalysed by kynurenine---oxoglutarate transaminase / cysteine-S-conjugate beta-lyase / glutamine---phenylpyruvate transaminase: kyat1, 122346915.
Selenohomocysteine => L-Selenomethionine. Selenohomocysteine + 5-Methyltetrahydropteroyltri-L-glutamate <=> L-Selenomethionine + Tetrahydropteroyltri-L-glutamate (R09365, EC 2.1.1.13). Catalysed by 5-methyltetrahydrofolate--homocysteine methyltransferase: mtr (122333548).
L-Selenomethionine => Selenomethionyl-tRNA(Met). ATP + L-Selenomethionine + tRNA(Met) <=> AMP + Diphosphate + Selenomethionyl-tRNA(Met) (R04773, EC 6.1.1.10). Catalysed by methionyl-tRNA synthetase: mars1 (122334335), mars2 (122358082).
Selenite => Hydrogen selenide. Hydrogen selenide + 3 NADP+ + 3 H2O <=> Selenite + 3 NADPH + 5 H+ (R03596, EC 1.8.1.9). Catalysed by thioredoxin reductase (NADPH): txnrd3 (122333278), txnrd2.2 (122345961).
L-Seryl-tRNA(Sec) => O-Phosphoseryl-tRNA(Sec). L-Seryl-tRNA(Sec) + ATP <=> O-Phosphoseryl-tRNA(Sec) + ADP (R08223, EC 2.7.1.164). Catalysed by O-phosphoseryl-tRNA(Sec) kinase: pstk (122333488).
Methylselenic acid => Methaneselenol. 2 NADPH + 2 H+ + Methylselenic acid <=> 2 NADP+ + 2 H2O + Methaneselenol (R09372, EC 1.8.1.9). Catalysed by thioredoxin reductase (NADPH): txnrd3, txnrd2.2.
